Organism: Corvus brachyrhynchos. Proteins placed by automatic annotation (unreviewed entries).

Member: aldose 1-epimerase (EC 5.1.3.3). Genes: N302_08594 (A0A091EYI6)
  alpha-D-glucose = beta-D-glucose [RHEA:10264]
  alpha-D-galactose = beta-D-galactose [RHEA:28675]
Member: UDP-glucose--hexose-1-phosphate uridylyltransferase (EC 2.7.7.12). Genes: N302_02667 (A0A091FA79)
  alpha-D-galactose 1-phosphate + UDP-alpha-D-glucose = alpha-D-glucose 1-phosphate + UDP-alpha-D-galactose [RHEA:13989]

Pathway: galactose metabolism (carbohydrate metabolism) in Corvus brachyrhynchos.
